L-alanine degradation via dehydrogenase pathway in Streptococcus infantis ATCC 700779

Class: Amino-acid degradation. Proteins placed by automatic annotation (unreviewed entries).

Sub-pathway: NH(3) and pyruvate from L-alanine
Step 1 of 1: alanine dehydrogenase (EC 1.4.1.1). Genes: ald (HMPREF9423_1010, E8K0J7)
  L-alanine + NAD(+) + H2O = pyruvate + NH4(+) + NADH + H(+) [RHEA:18405]
